Proline biosynthesis I

Organism: Brassica napus
Source: Plant Reactome R-BNA-1119631; GO: L-proline biosynthetic process (GO:0055129)

Inferred computationally, by protein orthology, from the curated rice pathway; names of forms and residue numbers follow that pathway's proteins.

Parent pathway: Amino acid biosynthesis

Steps, following the curated links (steps without a link are placed after those that make their inputs):

Step 1: glutamate 5-kinase
Reaction: L-Glu + ATP -> L-glutamate-5-phosphate + ADP
Location: cytosol
Catalyst: Homologues of Glutamate 5-kinase/Glutamate-5-semialdehyde dehydrogenase (LOC_OS05G38150), glutamate 5-kinase activity (EC 2.7.2.11)
Where:
  L-Glu = L-glutamate(1-)
  L-glutamate-5-phosphate = L-gamma-glutamyl phosphate
  Homologues of Glutamate 5-kinase/Glutamate-5-semialdehyde dehydrogenase (LOC_OS05G38150) = any of LOC106438070, LOC106450268, LOC106415918, LOC106391557, LOC106360784, LOC106451021, LOC106445364, LOC111205300, LOC106395965, LOC106420560
Follows, from another pathway: Glutaminase (in Citrulline biosynthesis)
Followed by: step 2

Step 2: glutamate-5-semialdehyde dehydrogenase
Reaction: L-glutamate-5-phosphate + NADPH + H+ -> L-Glu5S + Pi + NADP+
Location: cytosol
Catalyst: Homologues of Glutamate 5-kinase/Glutamate-5-semialdehyde dehydrogenase (LOC_OS05G38150), glutamate-5-semialdehyde dehydrogenase (NADP+) activity (EC 1.2.1.41)
Where:
  L-Glu5S = L-glutamic 5-semialdehyde zwitterion
Leads on, in another pathway, to: ornithine aminotransferase (in Proline biosynthesis V (from arginine)); ornithine aminotransferase (L-glutamate-5-semialdehyde to L-ornithine) (in Citrulline biosynthesis)

Step 3: pyrroline-5-carboxylate reductase
Reaction: 1PYR-5COOH + NAD(P)H + H+ -> L-Pro + NAD(P)+
Location: cytosol
Catalyst: Homologues of pyrroline-5-carboxylate reductase (LOC_OS01G71990.1), pyrroline-5-carboxylate reductase activity (EC 1.5.1.2)
Where:
  1PYR-5COOH = (S)-1-pyrroline-5-carboxylate
  NAD(P)H = any of NADH, NADPH
  L-Pro = L-proline zwitterion
  NAD(P)+ = any of NAD+, NADP+
  Homologues of pyrroline-5-carboxylate reductase (LOC_OS01G71990.1) = any of GSBRNA2T00009027001, GSBRNA2T00001624001, GSBRNA2T00037220001, GSBRNA2T00135564001, LOC106417090, LOC111206752, LOC106431715, LOC106416421

Members (18): GSBRNA2T00001624001, GSBRNA2T00009027001, GSBRNA2T00037220001, GSBRNA2T00135564001, LOC106360784, LOC106391557, LOC106395965, LOC106415918, LOC106416421, LOC106417090, LOC106420560, LOC106431715, LOC106438070, LOC106445364, LOC106450268, LOC106451021, LOC111205300, LOC111206752